Novobiocin biosynthesis in Candidatus Nitrosopumilus koreensis AR1
Subsystem of Path2Models BMID000000142260, a genome-scale metabolic model of Candidatus Nitrosopumilus koreensis AR1. It holds 2 reactions and 4 genes.
The model assigns no subsystems; reactions are grouped by the KEGG pathway of their KEGG reaction, so a group may be only a fragment of its pathway. Arrows are two-way because the pipeline did not curate directions.

reaction | equation | compartment | EC | gene rule | PMID
MNXR32524_i: L-tyrosine:2-oxoglutarate aminotransferase | 2-oxoglutarate + L-tyrosine zwitterion <=> 3-(4-hydroxyphenyl)pyruvate + L-glutamate | intracellular | 2.6.1.1, 2.6.1.5, 2.6.1.57, 2.6.1.9 | NKOR_RS02815 or NKOR_RS04830 or hisC | -
MNXR4402_i: Prephenate:NAD+ oxidoreductase(decarboxylating) | prephenate + NAD(+) <=> NADH(2-) + CO(2) + 3-(4-hydroxyphenyl)pyruvate | intracellular | 1.3.1.12, 1.3.1.43, 1.3.1.52 | NKOR_RS02810 | -

Genes: NKOR_RS02815, NKOR_RS04830, hisC, NKOR_RS02810